Sphingoglycolipid metabolism in Aspergillus oryzae
Subsystem of iWV1314 (panAsp-GEM), a genome-scale metabolic model of Aspergillus oryzae. It holds 23 reactions and 19 genes.

1. Serine palmitoyltransferase, EC 2.3.1.50
   palmitoyl-CoA + L-serine => CO2 + CoA + 3-dehydrosphinganine  (cytosol)
   Genes: AO090001000375

2. 3-ketosphinganine reductase, EC 1.1.1.102
   3-dehydrosphinganine + NADPH => sphinganine + NADP(+)  (cytosol)
   Genes: AO090038000292

3. Sphinganine kinase, EC 2.7.1.91
   ATP + sphinganine => ADP + sphinganine 1-phosphate  (cytosol)
   Genes: AO090038000306

4. Sphingosine-1-phosphate lyase, EC 4.1.2.27
   sphinganine 1-phosphate => hexadecanal + ethanolamine phosphate  (cytosol)
   Genes: AO090003001164

5. Sphingosine-1-phosphate lyase, EC 4.1.2.27
   sphinganine 1-phosphate => hexadecanal + ethanolamine phosphate  (cytosol)
   Genes: AO090010000721

6. Glucose-6-phosphatase, EC 3.1.3.-
   sphinganine 1-phosphate => phosphate + sphinganine  (cytosol)
   Genes: AO090113000120

7. Sphingolipid hydroxylase
   NADPH + oxygen + sphinganine => phytosphingosine + NADP(+)  (cytosol)
   Genes: AO090005000995

8. Sphinganine kinase, EC 2.7.1.91
   ATP + phytosphingosine => ADP + phytosphingosine 1-phosphate  (cytosol)
   Genes: AO090038000306

9. Sphingosine-1-phosphate lyase, EC 4.1.2.27
   phytosphingosine 1-phosphate => hexadecanal + ethanolamine phosphate  (cytosol)
   Genes: AO090003001164

10. Sphingosine-1-phosphate lyase, EC 4.1.2.27
   phytosphingosine 1-phosphate => hexadecanal + ethanolamine phosphate  (cytosol)
   Genes: AO090010000721

11. Ceramide synthase, EC 2.3.1.24
   acyl CoAs + phytosphingosine => dihydroceramides + CoA  (cytosol)
   Genes: AO090023000242

12. Ceramide hydroxylase
   dihydroceramides + NADPH + oxygen => phytoceramides + NADP(+)  (cytosol)
   Genes: AO090005001117

13. MIP2C synthase, EC 2.4.1.-
   phytoceramides + 1-phosphatidyl-1D-myo-inositols => inositol phosphorylceramide  (cytosol)
   Genes: AO090003000518

14. MIPC synthase, EC 2.4.1.-
   GDP-mannose + inositol phosphorylceramide => mannose-inositol-P-ceramide  (cytosol)
   Genes: AO090701000073

15. MIP2C synthase, EC 2.4.1.-
   mannose-inositol-P-ceramide + 1-phosphatidyl-1D-myo-inositols => inositol-mannose-P-inositol-P-D-ceramide  (cytosol)
   Genes: AO090003000518

16. MIPC synthase, EC 2.4.1.-
   GDP-mannose + inositol phosphorylceramide => mannose-inositol-P-ceramide  (cytosol)
   Genes: AO090005001189

17. Fatty acid desaturase, EC 1.14.-.-
   dihydroceramides => ceramides  (cytosol)
   Genes: AO090023000893

18. ceramide glucosyltransferase, EC 2.4.1.80
   ceramides + UDP-glucose => glucosylceramide + UDP  (cytosol)
   Genes: AO090020000582

19. Serine palmitoyltransferase, EC 2.3.1.50
   palmitoyl-CoA + L-serine => CO2 + CoA + 3-dehydrosphinganine  (cytosol)
   Genes: AO090009000484

20. Sphingomyelin phosphodiesterase, EC 3.1.4.12
   H2O + ceramide phosphocholines => ceramides + choline phosphate  (cytosol)
   Genes: AO090003000091

21. Sphingomyelin phosphodiesterase, EC 3.1.4.12
   H2O + ceramide phosphocholines => ceramides + choline phosphate  (cytosol)
   Genes: AO090701000789

22. Sphingomyelin phosphodiesterase, EC 3.1.4.12
   H2O + ceramide phosphocholines => ceramides + choline phosphate  (cytosol)
   Genes: AO090023000919

23. Arylsulfatase, EC 3.1.6.1
   H2O + galactosylceramide sulfates => galactocyl ceremide + sulfate  (cytosol)
   Genes: AO090120000416